One subsystem of AGORA2 Mycobacterium abscessus subsp bolletii BD, a genome-scale metabolic model of Mycobacterium abscessus subsp bolletii BD, version 2.01: 149 reactions and 103 genes (part 2 of 3).
Reactions are grouped by the subsystem they have in other AGORA2 strains.

- H+ + NADPH + trans-Dodec-2-enoyl-[acyl-carrier protein] -> Dodecanoyl-ACP (n-C12:0ACP) + NADP+ in the cytoplasm. enoyl-[acyl-carrier-protein] reductase (NADPH) (n-C12:0) (EC 1.3.1.10), encoded by Mycobacterium_abscessus_subsp_bolletii_BD__.RAST.CDS.778 or Mycobacterium_abscessus_subsp_bolletii_BD__.RAST.CDS.4502.
- 12-methyl-trans-tridec-2-enoyl-ACP + H+ + NADPH -> 12-methyl-tridecanoyl-ACP + NADP+ in the cytoplasm. 12mttritec2eACP[c][e]:nad[c]P+ oxidoreductase (A-specific) (EC 1.3.1.10), encoded by Mycobacterium_abscessus_subsp_bolletii_BD__.RAST.CDS.778 or Mycobacterium_abscessus_subsp_bolletii_BD__.RAST.CDS.4502.
- 12-methyl-tridecanoyl-ACP + H+ + Malonyl-[acyl-carrier protein] -> 14-methyl-3-oxo-pentadecanoyl-ACP + acyl carrier protein + CO2 in the cytoplasm. 12-methyl-tridecanoyl-ACPmalonyl-[acyl-carrier-protein] C-acyltransferase (decarboxylating) (EC 2.3.1.41), encoded by (Mycobacterium_abscessus_subsp_bolletii_BD__.RAST.CDS.1974 or Mycobacterium_abscessus_subsp_bolletii_BD__.RAST.CDS.1976 or Mycobacterium_abscessus_subsp_bolletii_BD__.RAST.CDS.4764 or Mycobacterium_abscessus_subsp_bolletii_BD__.RAST.CDS.1811) and (Mycobacterium_abscessus_subsp_bolletii_BD__.RAST.CDS.2051 or Mycobacterium_abscessus_subsp_bolletii_BD__.RAST.CDS.1173).
- 14-methyl-3-oxo-pentadecanoyl-ACP + H+ + NADPH <-> 14-methyl-3-hydroxy-pentadecanoyl-ACP + NADP+ in the cytoplasm. 14-methyl-3-oxo-pentadecanoyl-ACPNADP+ oxidoreductase (EC 1.1.1.100), encoded by Mycobacterium_abscessus_subsp_bolletii_BD__.RAST.CDS.1340 or Mycobacterium_abscessus_subsp_bolletii_BD__.RAST.CDS.110 or Mycobacterium_abscessus_subsp_bolletii_BD__.RAST.CDS.4138 or Mycobacterium_abscessus_subsp_bolletii_BD__.RAST.CDS.2614 or Mycobacterium_abscessus_subsp_bolletii_BD__.RAST.CDS.1438 or Mycobacterium_abscessus_subsp_bolletii_BD__.RAST.CDS.3891 or Mycobacterium_abscessus_subsp_bolletii_BD__.RAST.CDS.2092 or Mycobacterium_abscessus_subsp_bolletii_BD__.RAST.CDS.3365 or Mycobacterium_abscessus_subsp_bolletii_BD__.RAST.CDS.1978 or Mycobacterium_abscessus_subsp_bolletii_BD__.RAST.CDS.4609 or Mycobacterium_abscessus_subsp_bolletii_BD__.RAST.CDS.1024 or Mycobacterium_abscessus_subsp_bolletii_BD__.RAST.CDS.1255 or Mycobacterium_abscessus_subsp_bolletii_BD__.RAST.CDS.868 or Mycobacterium_abscessus_subsp_bolletii_BD__.RAST.CDS.4838 or Mycobacterium_abscessus_subsp_bolletii_BD__.RAST.CDS.1025.
- 12-methyl-trans-tridec-2-enoyl-ACP + H+ + NADH -> 12-methyl-tridecanoyl-ACP + NAD+ in the cytoplasm. 12-methyl-trans-tridec-2-enoyl-ACPNAD+ oxidoreductase (A-specific) (EC 1.3.1.9), encoded by Mycobacterium_abscessus_subsp_bolletii_BD__.RAST.CDS.2613.
- H+ + NADH + trans-Tetradec-2-enoyl-[acyl-carrier protein] -> Myristoyl-ACP (n-C14:0ACP) + NAD+ in the cytoplasm. enoyl-[acyl-carrier-protein] reductase (NADH) (n-C14:0) (EC 1.3.1.9), encoded by Mycobacterium_abscessus_subsp_bolletii_BD__.RAST.CDS.2613.
- H+ + Malonyl-[acyl-carrier protein] + Myristoyl-ACP (n-C14:0ACP) -> 3-Oxohexadecanoyl-[acyl-carrier protein] + acyl carrier protein + CO2 in the cytoplasm. 3-oxoacyl-[acyl-carrier-protein] synthase (n-C16:0) (EC 2.3.1.41), encoded by (Mycobacterium_abscessus_subsp_bolletii_BD__.RAST.CDS.1173 or Mycobacterium_abscessus_subsp_bolletii_BD__.RAST.CDS.2051) and (Mycobacterium_abscessus_subsp_bolletii_BD__.RAST.CDS.1974 or Mycobacterium_abscessus_subsp_bolletii_BD__.RAST.CDS.1976 or Mycobacterium_abscessus_subsp_bolletii_BD__.RAST.CDS.4764 or Mycobacterium_abscessus_subsp_bolletii_BD__.RAST.CDS.1811).
- 3-Oxohexadecanoyl-[acyl-carrier protein] + H+ + NADPH <-> R-3-hydroxypalmitoyl-[acyl-carrier protein] + NADP+ in the cytoplasm. 3-oxoacyl-[acyl-carrier-protein] reductase (n-C16:0) (EC 1.1.1.100), encoded by Mycobacterium_abscessus_subsp_bolletii_BD__.RAST.CDS.1340 or Mycobacterium_abscessus_subsp_bolletii_BD__.RAST.CDS.2614 or Mycobacterium_abscessus_subsp_bolletii_BD__.RAST.CDS.4138 or Mycobacterium_abscessus_subsp_bolletii_BD__.RAST.CDS.110 or Mycobacterium_abscessus_subsp_bolletii_BD__.RAST.CDS.1438 or Mycobacterium_abscessus_subsp_bolletii_BD__.RAST.CDS.3365 or Mycobacterium_abscessus_subsp_bolletii_BD__.RAST.CDS.2092 or Mycobacterium_abscessus_subsp_bolletii_BD__.RAST.CDS.3891 or Mycobacterium_abscessus_subsp_bolletii_BD__.RAST.CDS.1024 or Mycobacterium_abscessus_subsp_bolletii_BD__.RAST.CDS.1978 or Mycobacterium_abscessus_subsp_bolletii_BD__.RAST.CDS.4609 or Mycobacterium_abscessus_subsp_bolletii_BD__.RAST.CDS.868 or Mycobacterium_abscessus_subsp_bolletii_BD__.RAST.CDS.1255 or Mycobacterium_abscessus_subsp_bolletii_BD__.RAST.CDS.1025 or Mycobacterium_abscessus_subsp_bolletii_BD__.RAST.CDS.4838.
- H+ + NADPH + trans-Tetradec-2-enoyl-[acyl-carrier protein] -> Myristoyl-ACP (n-C14:0ACP) + NADP+ in the cytoplasm. enoyl-[acyl-carrier-protein] reductase (NADPH) (n-C14:0) (EC 1.3.1.10), encoded by Mycobacterium_abscessus_subsp_bolletii_BD__.RAST.CDS.4502 or Mycobacterium_abscessus_subsp_bolletii_BD__.RAST.CDS.778.
- 14-methyl-trans-pentadec-2-enoyl-ACP + H+ + NADPH -> 14-methyl-pentadecanoyl-ACP + NADP+ in the cytoplasm. 14mtpentdec2eACP[c][e]:nad[c]P+ oxidoreductase (A-specific) (EC 1.3.1.10), encoded by Mycobacterium_abscessus_subsp_bolletii_BD__.RAST.CDS.4502 or Mycobacterium_abscessus_subsp_bolletii_BD__.RAST.CDS.778.
- 14-methyl-trans-pentadec-2-enoyl-ACP + H+ + NADH -> 14-methyl-pentadecanoyl-ACP + NAD+ in the cytoplasm. 14-methyl-trans-pentadec-2-enoyl-ACPNAD+ oxidoreductase (A-specific) (EC 1.3.1.9), encoded by Mycobacterium_abscessus_subsp_bolletii_BD__.RAST.CDS.2613.
- H+ + NADH + trans-Hexadec-2-enoyl-[acyl-carrier protein] -> NAD+ + Palmitoyl-ACP (n-C16:0ACP) in the cytoplasm. enoyl-[acyl-carrier-protein] reductase (NADH) (n-C16:0) (EC 1.3.1.9), encoded by Mycobacterium_abscessus_subsp_bolletii_BD__.RAST.CDS.2613.
- H+ + Malonyl-[acyl-carrier protein] + Palmitoyl-ACP (n-C16:0ACP) -> 3-Oxooctadecanoyl-[acyl-carrier protein] + acyl carrier protein + CO2 in the cytoplasm. 3-oxoacyl-[acyl-carrier-protein] synthase (n-C18:0) (EC 2.3.1.41), encoded by (Mycobacterium_abscessus_subsp_bolletii_BD__.RAST.CDS.4764 or Mycobacterium_abscessus_subsp_bolletii_BD__.RAST.CDS.1811 or Mycobacterium_abscessus_subsp_bolletii_BD__.RAST.CDS.1976 or Mycobacterium_abscessus_subsp_bolletii_BD__.RAST.CDS.1974) and (Mycobacterium_abscessus_subsp_bolletii_BD__.RAST.CDS.2051 or Mycobacterium_abscessus_subsp_bolletii_BD__.RAST.CDS.1173).
- 3-Oxooctadecanoyl-[acyl-carrier protein] + H+ + NADPH <-> (R)-3-Hydroxyoctadecanoyl-[acyl-carrier protein] + NADP+ in the cytoplasm. 3-oxoacyl-[acyl-carrier-protein] reductase (n-C18:0) (EC 1.1.1.100), encoded by Mycobacterium_abscessus_subsp_bolletii_BD__.RAST.CDS.1255 or Mycobacterium_abscessus_subsp_bolletii_BD__.RAST.CDS.868 or Mycobacterium_abscessus_subsp_bolletii_BD__.RAST.CDS.4838 or Mycobacterium_abscessus_subsp_bolletii_BD__.RAST.CDS.1025 or Mycobacterium_abscessus_subsp_bolletii_BD__.RAST.CDS.3891 or Mycobacterium_abscessus_subsp_bolletii_BD__.RAST.CDS.3365 or Mycobacterium_abscessus_subsp_bolletii_BD__.RAST.CDS.2092 or Mycobacterium_abscessus_subsp_bolletii_BD__.RAST.CDS.4609 or Mycobacterium_abscessus_subsp_bolletii_BD__.RAST.CDS.1978 or Mycobacterium_abscessus_subsp_bolletii_BD__.RAST.CDS.1024 or Mycobacterium_abscessus_subsp_bolletii_BD__.RAST.CDS.1438 or Mycobacterium_abscessus_subsp_bolletii_BD__.RAST.CDS.1340 or Mycobacterium_abscessus_subsp_bolletii_BD__.RAST.CDS.4138 or Mycobacterium_abscessus_subsp_bolletii_BD__.RAST.CDS.110 or Mycobacterium_abscessus_subsp_bolletii_BD__.RAST.CDS.2614.
- H+ + NADPH + trans-Hexadec-2-enoyl-[acyl-carrier protein] -> NADP+ + Palmitoyl-ACP (n-C16:0ACP) in the cytoplasm. enoyl-[acyl-carrier-protein] reductase (NADPH) (n-C16:0) (EC 1.3.1.10), encoded by Mycobacterium_abscessus_subsp_bolletii_BD__.RAST.CDS.778 or Mycobacterium_abscessus_subsp_bolletii_BD__.RAST.CDS.4502.
- H+ + NADH + trans-octadec-2-enoyl-[acyl-carrier protein] -> NAD+ + Octadecanoyl-ACP (n-C18:0ACP) in the cytoplasm. enoyl-[acyl-carrier-protein] reductase (NADH) (n-C18:0) (EC 1.3.1.9), encoded by Mycobacterium_abscessus_subsp_bolletii_BD__.RAST.CDS.2613.
- H+ + NADPH + trans-octadec-2-enoyl-[acyl-carrier protein] -> NADP+ + Octadecanoyl-ACP (n-C18:0ACP) in the cytoplasm. enoyl-[acyl-carrier-protein] reductase (NADPH) (n-C18:0) (EC 1.3.1.10), encoded by Mycobacterium_abscessus_subsp_bolletii_BD__.RAST.CDS.778 or Mycobacterium_abscessus_subsp_bolletii_BD__.RAST.CDS.4502.
- But-2-enoyl-[acyl-carrier protein] + H+ + NADH -> Butyryl-ACP (n-C4:0ACP) + NAD+ in the cytoplasm. enoyl-[acyl-carrier-protein] reductase (NADH) (n-C4:0) (EC 1.3.1.9), encoded by Mycobacterium_abscessus_subsp_bolletii_BD__.RAST.CDS.2613.
- Butyryl-ACP (n-C4:0ACP) + H+ + Malonyl-[acyl-carrier protein] -> 3-Oxohexanoyl-[acyl-carrier protein] + acyl carrier protein + CO2 in the cytoplasm. 3-oxoacyl-[acyl-carrier-protein] synthase (n-C6:0) (EC 2.3.1.41), encoded by (Mycobacterium_abscessus_subsp_bolletii_BD__.RAST.CDS.1976 or Mycobacterium_abscessus_subsp_bolletii_BD__.RAST.CDS.1974 or Mycobacterium_abscessus_subsp_bolletii_BD__.RAST.CDS.1811 or Mycobacterium_abscessus_subsp_bolletii_BD__.RAST.CDS.4764) and (Mycobacterium_abscessus_subsp_bolletii_BD__.RAST.CDS.1173 or Mycobacterium_abscessus_subsp_bolletii_BD__.RAST.CDS.2051).
- 3-Oxohexanoyl-[acyl-carrier protein] + H+ + NADPH <-> (R)-3-Hydroxyhexanoyl-[acyl-carrier protein] + NADP+ in the cytoplasm. 3-oxoacyl-[acyl-carrier-protein] reductase (n-C6:0) (EC 1.1.1.100), encoded by Mycobacterium_abscessus_subsp_bolletii_BD__.RAST.CDS.2614 or Mycobacterium_abscessus_subsp_bolletii_BD__.RAST.CDS.4138 or Mycobacterium_abscessus_subsp_bolletii_BD__.RAST.CDS.110 or Mycobacterium_abscessus_subsp_bolletii_BD__.RAST.CDS.1340 or Mycobacterium_abscessus_subsp_bolletii_BD__.RAST.CDS.1438 or Mycobacterium_abscessus_subsp_bolletii_BD__.RAST.CDS.1024 or Mycobacterium_abscessus_subsp_bolletii_BD__.RAST.CDS.1978 or Mycobacterium_abscessus_subsp_bolletii_BD__.RAST.CDS.4609 or Mycobacterium_abscessus_subsp_bolletii_BD__.RAST.CDS.2092 or Mycobacterium_abscessus_subsp_bolletii_BD__.RAST.CDS.3365 or Mycobacterium_abscessus_subsp_bolletii_BD__.RAST.CDS.3891 or Mycobacterium_abscessus_subsp_bolletii_BD__.RAST.CDS.1025 or Mycobacterium_abscessus_subsp_bolletii_BD__.RAST.CDS.4838 or Mycobacterium_abscessus_subsp_bolletii_BD__.RAST.CDS.868 or Mycobacterium_abscessus_subsp_bolletii_BD__.RAST.CDS.1255.
- But-2-enoyl-[acyl-carrier protein] + H+ + NADPH -> Butyryl-ACP (n-C4:0ACP) + NADP+ in the cytoplasm. enoyl-[acyl-carrier-protein] reductase (NADPH) (n-C4:0) (EC 1.3.1.10), encoded by Mycobacterium_abscessus_subsp_bolletii_BD__.RAST.CDS.4502 or Mycobacterium_abscessus_subsp_bolletii_BD__.RAST.CDS.778.
- 4-methyl-trans-pent-2-enoyl-ACP + H+ + NADPH -> 4-methyl-pentanoyl-ACP + NADP+ in the cytoplasm. 4mtpent2eACP[c][e]:nad[c]P+ oxidoreductase (A-specific) (EC 1.3.1.10), encoded by Mycobacterium_abscessus_subsp_bolletii_BD__.RAST.CDS.778 or Mycobacterium_abscessus_subsp_bolletii_BD__.RAST.CDS.4502.
- 4-methyl-pentanoyl-ACP + H+ + Malonyl-[acyl-carrier protein] -> 6-methyl-3-oxo-heptanoyl-ACP + acyl carrier protein + CO2 in the cytoplasm. 4-methyl-pentanoyl-ACPmalonyl-[acyl-carrier-protein] C-acyltransferase (decarboxylating) (EC 2.3.1.41), encoded by (Mycobacterium_abscessus_subsp_bolletii_BD__.RAST.CDS.1976 or Mycobacterium_abscessus_subsp_bolletii_BD__.RAST.CDS.1974 or Mycobacterium_abscessus_subsp_bolletii_BD__.RAST.CDS.4764 or Mycobacterium_abscessus_subsp_bolletii_BD__.RAST.CDS.1811) and (Mycobacterium_abscessus_subsp_bolletii_BD__.RAST.CDS.2051 or Mycobacterium_abscessus_subsp_bolletii_BD__.RAST.CDS.1173).
- 6-methyl-3-oxo-heptanoyl-ACP + H+ + NADPH <-> 6-methyl-3-hydroxy-heptanoyl-ACP + NADP+ in the cytoplasm. 6-methyl-3-oxo-heptanoyl-ACPNADP+ oxidoreductase (EC 1.1.1.100), encoded by Mycobacterium_abscessus_subsp_bolletii_BD__.RAST.CDS.1438 or Mycobacterium_abscessus_subsp_bolletii_BD__.RAST.CDS.1340 or Mycobacterium_abscessus_subsp_bolletii_BD__.RAST.CDS.4138 or Mycobacterium_abscessus_subsp_bolletii_BD__.RAST.CDS.110 or Mycobacterium_abscessus_subsp_bolletii_BD__.RAST.CDS.2614 or Mycobacterium_abscessus_subsp_bolletii_BD__.RAST.CDS.1255 or Mycobacterium_abscessus_subsp_bolletii_BD__.RAST.CDS.868 or Mycobacterium_abscessus_subsp_bolletii_BD__.RAST.CDS.4838 or Mycobacterium_abscessus_subsp_bolletii_BD__.RAST.CDS.1025 or Mycobacterium_abscessus_subsp_bolletii_BD__.RAST.CDS.3891 or Mycobacterium_abscessus_subsp_bolletii_BD__.RAST.CDS.3365 or Mycobacterium_abscessus_subsp_bolletii_BD__.RAST.CDS.2092 or Mycobacterium_abscessus_subsp_bolletii_BD__.RAST.CDS.1978 or Mycobacterium_abscessus_subsp_bolletii_BD__.RAST.CDS.4609 or Mycobacterium_abscessus_subsp_bolletii_BD__.RAST.CDS.1024.
- 4-methyl-trans-pent-2-enoyl-ACP + H+ + NADH -> 4-methyl-pentanoyl-ACP + NAD+ in the cytoplasm. 4-methyl-trans-pent-2-enoyl-ACPNAD+ oxidoreductase (A-specific) (EC 1.3.1.9), encoded by Mycobacterium_abscessus_subsp_bolletii_BD__.RAST.CDS.2613.
- H+ + NADH + trans-Hex-2-enoyl-[acyl-carrier protein] -> Hexanoyl-ACP (n-C6:0ACP) + NAD+ in the cytoplasm. enoyl-[acyl-carrier-protein] reductase (NADH) (n-C6:0) (EC 1.3.1.9), encoded by Mycobacterium_abscessus_subsp_bolletii_BD__.RAST.CDS.2613.
- H+ + Hexanoyl-ACP (n-C6:0ACP) + Malonyl-[acyl-carrier protein] -> 3-Oxooctanoyl-[acyl-carrier protein] + acyl carrier protein + CO2 in the cytoplasm. 3-oxoacyl-[acyl-carrier-protein] synthase (n-C8:0) (EC 2.3.1.41), encoded by (Mycobacterium_abscessus_subsp_bolletii_BD__.RAST.CDS.1974 or Mycobacterium_abscessus_subsp_bolletii_BD__.RAST.CDS.1976 or Mycobacterium_abscessus_subsp_bolletii_BD__.RAST.CDS.4764 or Mycobacterium_abscessus_subsp_bolletii_BD__.RAST.CDS.1811) and (Mycobacterium_abscessus_subsp_bolletii_BD__.RAST.CDS.2051 or Mycobacterium_abscessus_subsp_bolletii_BD__.RAST.CDS.1173).
- 3-Oxooctanoyl-[acyl-carrier protein] + H+ + NADPH <-> (R)-3-Hydroxyoctanoyl-[acyl-carrier protein] + NADP+ in the cytoplasm. 3-oxoacyl-[acyl-carrier-protein] reductase (n-C8:0) (EC 1.1.1.100), encoded by Mycobacterium_abscessus_subsp_bolletii_BD__.RAST.CDS.1438 or Mycobacterium_abscessus_subsp_bolletii_BD__.RAST.CDS.2614 or Mycobacterium_abscessus_subsp_bolletii_BD__.RAST.CDS.4138 or Mycobacterium_abscessus_subsp_bolletii_BD__.RAST.CDS.110 or Mycobacterium_abscessus_subsp_bolletii_BD__.RAST.CDS.1340 or Mycobacterium_abscessus_subsp_bolletii_BD__.RAST.CDS.1025 or Mycobacterium_abscessus_subsp_bolletii_BD__.RAST.CDS.4838 or Mycobacterium_abscessus_subsp_bolletii_BD__.RAST.CDS.868 or Mycobacterium_abscessus_subsp_bolletii_BD__.RAST.CDS.1255 or Mycobacterium_abscessus_subsp_bolletii_BD__.RAST.CDS.1024 or Mycobacterium_abscessus_subsp_bolletii_BD__.RAST.CDS.1978 or Mycobacterium_abscessus_subsp_bolletii_BD__.RAST.CDS.4609 or Mycobacterium_abscessus_subsp_bolletii_BD__.RAST.CDS.3365 or Mycobacterium_abscessus_subsp_bolletii_BD__.RAST.CDS.2092 or Mycobacterium_abscessus_subsp_bolletii_BD__.RAST.CDS.3891.
- H+ + NADPH + trans-Hex-2-enoyl-[acyl-carrier protein] -> Hexanoyl-ACP (n-C6:0ACP) + NADP+ in the cytoplasm. enoyl-[acyl-carrier-protein] reductase (NADPH) (n-C6:0) (EC 1.3.1.10), encoded by Mycobacterium_abscessus_subsp_bolletii_BD__.RAST.CDS.4502 or Mycobacterium_abscessus_subsp_bolletii_BD__.RAST.CDS.778.
- 6-methyl-trans-hept-2-enoyl-ACP + H+ + NADPH -> 6-methyl-heptanoyl-ACP + NADP+ in the cytoplasm. 6mthept2eACP[c][e]:nad[c]P+ oxidoreductase (A-specific) (EC 1.3.1.10), encoded by Mycobacterium_abscessus_subsp_bolletii_BD__.RAST.CDS.778 or Mycobacterium_abscessus_subsp_bolletii_BD__.RAST.CDS.4502.
- 6-methyl-heptanoyl-ACP + H+ + Malonyl-[acyl-carrier protein] -> 8-methyl-3-oxo-nonanoyl-ACP + acyl carrier protein + CO2 in the cytoplasm. 6-methyl-heptanoyl-ACPmalonyl-[acyl-carrier-protein] C-acyltransferase (decarboxylating) (EC 2.3.1.41), encoded by (Mycobacterium_abscessus_subsp_bolletii_BD__.RAST.CDS.2051 or Mycobacterium_abscessus_subsp_bolletii_BD__.RAST.CDS.1173) and (Mycobacterium_abscessus_subsp_bolletii_BD__.RAST.CDS.1811 or Mycobacterium_abscessus_subsp_bolletii_BD__.RAST.CDS.4764 or Mycobacterium_abscessus_subsp_bolletii_BD__.RAST.CDS.1976 or Mycobacterium_abscessus_subsp_bolletii_BD__.RAST.CDS.1974).
- 8-methyl-3-oxo-nonanoyl-ACP + H+ + NADPH <-> 8-methyl-3-hydroxy-nonanoyl-ACP + NADP+ in the cytoplasm. 8-methyl-3-oxo-nonanoyl-ACPNADP+ oxidoreductase (EC 1.1.1.100), encoded by Mycobacterium_abscessus_subsp_bolletii_BD__.RAST.CDS.4838 or Mycobacterium_abscessus_subsp_bolletii_BD__.RAST.CDS.1025 or Mycobacterium_abscessus_subsp_bolletii_BD__.RAST.CDS.1255 or Mycobacterium_abscessus_subsp_bolletii_BD__.RAST.CDS.868 or Mycobacterium_abscessus_subsp_bolletii_BD__.RAST.CDS.1978 or Mycobacterium_abscessus_subsp_bolletii_BD__.RAST.CDS.4609 or Mycobacterium_abscessus_subsp_bolletii_BD__.RAST.CDS.1024 or Mycobacterium_abscessus_subsp_bolletii_BD__.RAST.CDS.3891 or Mycobacterium_abscessus_subsp_bolletii_BD__.RAST.CDS.3365 or Mycobacterium_abscessus_subsp_bolletii_BD__.RAST.CDS.2092 or Mycobacterium_abscessus_subsp_bolletii_BD__.RAST.CDS.1438 or Mycobacterium_abscessus_subsp_bolletii_BD__.RAST.CDS.110 or Mycobacterium_abscessus_subsp_bolletii_BD__.RAST.CDS.4138 or Mycobacterium_abscessus_subsp_bolletii_BD__.RAST.CDS.2614 or Mycobacterium_abscessus_subsp_bolletii_BD__.RAST.CDS.1340.
- 6-methyl-trans-hept-2-enoyl-ACP + H+ + NADH -> 6-methyl-heptanoyl-ACP + NAD+ in the cytoplasm. 6-methyl-trans-hept-2-enoyl-ACPNAD+ oxidoreductase (A-specific) (EC 1.3.1.9), encoded by Mycobacterium_abscessus_subsp_bolletii_BD__.RAST.CDS.2613.
- H+ + NADH + trans-Oct-2-enoyl-[acyl-carrier protein] -> NAD+ + Octanoyl-ACP (n-C8:0ACP) in the cytoplasm. enoyl-[acyl-carrier-protein] reductase (NADH) (n-C8:0) (EC 1.3.1.9), encoded by Mycobacterium_abscessus_subsp_bolletii_BD__.RAST.CDS.2613.
- H+ + Malonyl-[acyl-carrier protein] + Octanoyl-ACP (n-C8:0ACP) -> 3-Oxodecanoyl-[acyl-carrier protein] + acyl carrier protein + CO2 in the cytoplasm. 3-oxoacyl-[acyl-carrier-protein] synthase (n-C10:0) (EC 2.3.1.41), encoded by (Mycobacterium_abscessus_subsp_bolletii_BD__.RAST.CDS.1976 or Mycobacterium_abscessus_subsp_bolletii_BD__.RAST.CDS.1974 or Mycobacterium_abscessus_subsp_bolletii_BD__.RAST.CDS.4764 or Mycobacterium_abscessus_subsp_bolletii_BD__.RAST.CDS.1811) and (Mycobacterium_abscessus_subsp_bolletii_BD__.RAST.CDS.2051 or Mycobacterium_abscessus_subsp_bolletii_BD__.RAST.CDS.1173).
- 3-Oxodecanoyl-[acyl-carrier protein] + H+ + NADPH <-> (R)-3-Hydroxydecanoyl-[acyl-carrier protein] + NADP+ in the cytoplasm. 3-oxoacyl-[acyl-carrier-protein] reductase (n-C10:0) (EC 1.1.1.100), encoded by Mycobacterium_abscessus_subsp_bolletii_BD__.RAST.CDS.4138 or Mycobacterium_abscessus_subsp_bolletii_BD__.RAST.CDS.110 or Mycobacterium_abscessus_subsp_bolletii_BD__.RAST.CDS.2614 or Mycobacterium_abscessus_subsp_bolletii_BD__.RAST.CDS.1340 or Mycobacterium_abscessus_subsp_bolletii_BD__.RAST.CDS.1438 or Mycobacterium_abscessus_subsp_bolletii_BD__.RAST.CDS.4609 or Mycobacterium_abscessus_subsp_bolletii_BD__.RAST.CDS.1978 or Mycobacterium_abscessus_subsp_bolletii_BD__.RAST.CDS.1024 or Mycobacterium_abscessus_subsp_bolletii_BD__.RAST.CDS.3891 or Mycobacterium_abscessus_subsp_bolletii_BD__.RAST.CDS.2092 or Mycobacterium_abscessus_subsp_bolletii_BD__.RAST.CDS.3365 or Mycobacterium_abscessus_subsp_bolletii_BD__.RAST.CDS.4838 or Mycobacterium_abscessus_subsp_bolletii_BD__.RAST.CDS.1025 or Mycobacterium_abscessus_subsp_bolletii_BD__.RAST.CDS.1255 or Mycobacterium_abscessus_subsp_bolletii_BD__.RAST.CDS.868.
- H+ + NADPH + trans-Oct-2-enoyl-[acyl-carrier protein] -> NADP+ + Octanoyl-ACP (n-C8:0ACP) in the cytoplasm. enoyl-[acyl-carrier-protein] reductase (NADPH) (n-C8:0) (EC 1.3.1.10), encoded by Mycobacterium_abscessus_subsp_bolletii_BD__.RAST.CDS.4502 or Mycobacterium_abscessus_subsp_bolletii_BD__.RAST.CDS.778.
- 8-methyl-trans-non-2-enoyl-ACP + H+ + NADPH -> 8-methyl-nonanoyl-ACP + NADP+ in the cytoplasm. 8mtnon2eACP[c][e]:nad[c]P+ oxidoreductase (A-specific) (EC 1.3.1.10), encoded by Mycobacterium_abscessus_subsp_bolletii_BD__.RAST.CDS.778 or Mycobacterium_abscessus_subsp_bolletii_BD__.RAST.CDS.4502.
- 8-methyl-nonanoyl-ACP + H+ + Malonyl-[acyl-carrier protein] -> 10-methyl-3-oxo-undecanoyl-ACP + acyl carrier protein + CO2 in the cytoplasm. 8-methyl-nonanoyl-ACPmalonyl-[acyl-carrier-protein] C-acyltransferase (decarboxylating) (EC 2.3.1.41), encoded by (Mycobacterium_abscessus_subsp_bolletii_BD__.RAST.CDS.1976 or Mycobacterium_abscessus_subsp_bolletii_BD__.RAST.CDS.1974 or Mycobacterium_abscessus_subsp_bolletii_BD__.RAST.CDS.4764 or Mycobacterium_abscessus_subsp_bolletii_BD__.RAST.CDS.1811) and (Mycobacterium_abscessus_subsp_bolletii_BD__.RAST.CDS.1173 or Mycobacterium_abscessus_subsp_bolletii_BD__.RAST.CDS.2051).
- 10-methyl-3-oxo-undecanoyl-ACP + H+ + NADPH <-> 10-methyl-3-hydroxy-undecanoyl-ACP + NADP+ in the cytoplasm. 10-methyl-3-oxo-undecanoyl-ACPNADP+ oxidoreductase (EC 1.1.1.100), encoded by Mycobacterium_abscessus_subsp_bolletii_BD__.RAST.CDS.1340 or Mycobacterium_abscessus_subsp_bolletii_BD__.RAST.CDS.110 or Mycobacterium_abscessus_subsp_bolletii_BD__.RAST.CDS.4138 or Mycobacterium_abscessus_subsp_bolletii_BD__.RAST.CDS.2614 or Mycobacterium_abscessus_subsp_bolletii_BD__.RAST.CDS.1438 or Mycobacterium_abscessus_subsp_bolletii_BD__.RAST.CDS.3891 or Mycobacterium_abscessus_subsp_bolletii_BD__.RAST.CDS.2092 or Mycobacterium_abscessus_subsp_bolletii_BD__.RAST.CDS.3365 or Mycobacterium_abscessus_subsp_bolletii_BD__.RAST.CDS.4609 or Mycobacterium_abscessus_subsp_bolletii_BD__.RAST.CDS.1978 or Mycobacterium_abscessus_subsp_bolletii_BD__.RAST.CDS.1024 or Mycobacterium_abscessus_subsp_bolletii_BD__.RAST.CDS.1255 or Mycobacterium_abscessus_subsp_bolletii_BD__.RAST.CDS.868 or Mycobacterium_abscessus_subsp_bolletii_BD__.RAST.CDS.4838 or Mycobacterium_abscessus_subsp_bolletii_BD__.RAST.CDS.1025.
- 8-methyl-trans-non-2-enoyl-ACP + H+ + NADH -> 8-methyl-nonanoyl-ACP + NAD+ in the cytoplasm. 8-methyl-trans-non-2-enoyl-ACPNAD+ oxidoreductase (A-specific) (EC 1.3.1.9), encoded by Mycobacterium_abscessus_subsp_bolletii_BD__.RAST.CDS.2613.
- 2-Methylprop-2-enoyl-CoA + H2O -> (S)-3-Hydroxyisobutyryl-CoA in the cytoplasm. 3-hydroxyacyl-CoA dehydratase (3-hydroxyisobutyryl-CoA) (EC 4.2.1.17), encoded by Mycobacterium_abscessus_subsp_bolletii_BD__.RAST.CDS.1220 or Mycobacterium_abscessus_subsp_bolletii_BD__.RAST.CDS.875 or Mycobacterium_abscessus_subsp_bolletii_BD__.RAST.CDS.1027 or Mycobacterium_abscessus_subsp_bolletii_BD__.RAST.CDS.1028 or Mycobacterium_abscessus_subsp_bolletii_BD__.RAST.CDS.4597 or Mycobacterium_abscessus_subsp_bolletii_BD__.RAST.CDS.4744 or Mycobacterium_abscessus_subsp_bolletii_BD__.RAST.CDS.897 or Mycobacterium_abscessus_subsp_bolletii_BD__.RAST.CDS.4538 or Mycobacterium_abscessus_subsp_bolletii_BD__.RAST.CDS.2344 or Mycobacterium_abscessus_subsp_bolletii_BD__.RAST.CDS.4504 or Mycobacterium_abscessus_subsp_bolletii_BD__.RAST.CDS.300 or Mycobacterium_abscessus_subsp_bolletii_BD__.RAST.CDS.3319 or Mycobacterium_abscessus_subsp_bolletii_BD__.RAST.CDS.3905 or Mycobacterium_abscessus_subsp_bolletii_BD__.RAST.CDS.1040 or Mycobacterium_abscessus_subsp_bolletii_BD__.RAST.CDS.1026 or Mycobacterium_abscessus_subsp_bolletii_BD__.RAST.CDS.1524 or Mycobacterium_abscessus_subsp_bolletii_BD__.RAST.CDS.3907 or Mycobacterium_abscessus_subsp_bolletii_BD__.RAST.CDS.3198 or Mycobacterium_abscessus_subsp_bolletii_BD__.RAST.CDS.782 or Mycobacterium_abscessus_subsp_bolletii_BD__.RAST.CDS.2628 or Mycobacterium_abscessus_subsp_bolletii_BD__.RAST.CDS.3028 or Mycobacterium_abscessus_subsp_bolletii_BD__.RAST.CDS.4726 or Mycobacterium_abscessus_subsp_bolletii_BD__.RAST.CDS.4283 or Mycobacterium_abscessus_subsp_bolletii_BD__.RAST.CDS.784 or Mycobacterium_abscessus_subsp_bolletii_BD__.RAST.CDS.4514.
- 2-methylcrotonoyl-CoA(4-) + H2O <-> (2S,3S)-3-hydroxy-2-methylbutanoyl-CoA(4-) in the cytoplasm. 2-Methylprop-2-enoyl-CoA (2-Methylbut-2-enoyl-CoA) (EC 4.2.1.17), encoded by Mycobacterium_abscessus_subsp_bolletii_BD__.RAST.CDS.784 or Mycobacterium_abscessus_subsp_bolletii_BD__.RAST.CDS.4514 or Mycobacterium_abscessus_subsp_bolletii_BD__.RAST.CDS.4283 or Mycobacterium_abscessus_subsp_bolletii_BD__.RAST.CDS.3028 or Mycobacterium_abscessus_subsp_bolletii_BD__.RAST.CDS.4726 or Mycobacterium_abscessus_subsp_bolletii_BD__.RAST.CDS.782 or Mycobacterium_abscessus_subsp_bolletii_BD__.RAST.CDS.2628 or Mycobacterium_abscessus_subsp_bolletii_BD__.RAST.CDS.3198 or Mycobacterium_abscessus_subsp_bolletii_BD__.RAST.CDS.3907 or Mycobacterium_abscessus_subsp_bolletii_BD__.RAST.CDS.1524 or Mycobacterium_abscessus_subsp_bolletii_BD__.RAST.CDS.1026 or Mycobacterium_abscessus_subsp_bolletii_BD__.RAST.CDS.1040 or Mycobacterium_abscessus_subsp_bolletii_BD__.RAST.CDS.3905 or Mycobacterium_abscessus_subsp_bolletii_BD__.RAST.CDS.3319 or Mycobacterium_abscessus_subsp_bolletii_BD__.RAST.CDS.4504 or Mycobacterium_abscessus_subsp_bolletii_BD__.RAST.CDS.2344 or Mycobacterium_abscessus_subsp_bolletii_BD__.RAST.CDS.300 or Mycobacterium_abscessus_subsp_bolletii_BD__.RAST.CDS.4538 or Mycobacterium_abscessus_subsp_bolletii_BD__.RAST.CDS.897 or Mycobacterium_abscessus_subsp_bolletii_BD__.RAST.CDS.4744 or Mycobacterium_abscessus_subsp_bolletii_BD__.RAST.CDS.4597 or Mycobacterium_abscessus_subsp_bolletii_BD__.RAST.CDS.1028 or Mycobacterium_abscessus_subsp_bolletii_BD__.RAST.CDS.1027 or Mycobacterium_abscessus_subsp_bolletii_BD__.RAST.CDS.875 or Mycobacterium_abscessus_subsp_bolletii_BD__.RAST.CDS.800.
- (2S,3S)-3-hydroxy-2-methylbutanoyl-CoA(4-) + NAD+ <-> 2-methylacetoacetyl-CoA(4-) + H+ + NADH in the cytoplasm. 3-hydroxyacyl-CoA dehydrogenase (2-Methylacetoacetyl-CoA) (EC 1.1.1.35), encoded by Mycobacterium_abscessus_subsp_bolletii_BD__.RAST.CDS.800 and (Mycobacterium_abscessus_subsp_bolletii_BD__.RAST.CDS.707 or Mycobacterium_abscessus_subsp_bolletii_BD__.RAST.CDS.800 or Mycobacterium_abscessus_subsp_bolletii_BD__.RAST.CDS.709 or Mycobacterium_abscessus_subsp_bolletii_BD__.RAST.CDS.4209).
- ATP + CoA + tetradecanoate (n-C14:0) -> AMP + Diphosphate + Tetradecanoyl-CoA (n-C14:0CoA) in the cytoplasm. Fatty-Acid- Coenzyme A Ligase (Tetradecanoate) (EC 6.2.1.3), encoded by Mycobacterium_abscessus_subsp_bolletii_BD__.RAST.CDS.4874 or Mycobacterium_abscessus_subsp_bolletii_BD__.RAST.CDS.4466 or Mycobacterium_abscessus_subsp_bolletii_BD__.RAST.CDS.2742 or Mycobacterium_abscessus_subsp_bolletii_BD__.RAST.CDS.1801 or Mycobacterium_abscessus_subsp_bolletii_BD__.RAST.CDS.2508 or Mycobacterium_abscessus_subsp_bolletii_BD__.RAST.CDS.4715 or Mycobacterium_abscessus_subsp_bolletii_BD__.RAST.CDS.1045 or Mycobacterium_abscessus_subsp_bolletii_BD__.RAST.CDS.4620 or Mycobacterium_abscessus_subsp_bolletii_BD__.RAST.CDS.4511 or Mycobacterium_abscessus_subsp_bolletii_BD__.RAST.CDS.3566 or Mycobacterium_abscessus_subsp_bolletii_BD__.RAST.CDS.1379 or Mycobacterium_abscessus_subsp_bolletii_BD__.RAST.CDS.545 or Mycobacterium_abscessus_subsp_bolletii_BD__.RAST.CDS.1520 or Mycobacterium_abscessus_subsp_bolletii_BD__.RAST.CDS.2860 or Mycobacterium_abscessus_subsp_bolletii_BD__.RAST.CDS.3304 or Mycobacterium_abscessus_subsp_bolletii_BD__.RAST.CDS.2469 or Mycobacterium_abscessus_subsp_bolletii_BD__.RAST.CDS.1036 or Mycobacterium_abscessus_subsp_bolletii_BD__.RAST.CDS.851 or Mycobacterium_abscessus_subsp_bolletii_BD__.RAST.CDS.3235 or Mycobacterium_abscessus_subsp_bolletii_BD__.RAST.CDS.4782 or Mycobacterium_abscessus_subsp_bolletii_BD__.RAST.CDS.4279 or Mycobacterium_abscessus_subsp_bolletii_BD__.RAST.CDS.1855 or Mycobacterium_abscessus_subsp_bolletii_BD__.RAST.CDS.611 or Mycobacterium_abscessus_subsp_bolletii_BD__.RAST.CDS.3676 or Mycobacterium_abscessus_subsp_bolletii_BD__.RAST.CDS.4470 or Mycobacterium_abscessus_subsp_bolletii_BD__.RAST.CDS.4850 or Mycobacterium_abscessus_subsp_bolletii_BD__.RAST.CDS.3641 or Mycobacterium_abscessus_subsp_bolletii_BD__.RAST.CDS.4725 or Mycobacterium_abscessus_subsp_bolletii_BD__.RAST.CDS.1167 or Mycobacterium_abscessus_subsp_bolletii_BD__.RAST.CDS.1368 or Mycobacterium_abscessus_subsp_bolletii_BD__.RAST.CDS.1922 or Mycobacterium_abscessus_subsp_bolletii_BD__.RAST.CDS.1724 or Mycobacterium_abscessus_subsp_bolletii_BD__.RAST.CDS.4026 or Mycobacterium_abscessus_subsp_bolletii_BD__.RAST.CDS.4849 or Mycobacterium_abscessus_subsp_bolletii_BD__.RAST.CDS.1378 or Mycobacterium_abscessus_subsp_bolletii_BD__.RAST.CDS.2861 or Mycobacterium_abscessus_subsp_bolletii_BD__.RAST.CDS.2431 or Mycobacterium_abscessus_subsp_bolletii_BD__.RAST.CDS.4282 or Mycobacterium_abscessus_subsp_bolletii_BD__.RAST.CDS.1037 or Mycobacterium_abscessus_subsp_bolletii_BD__.RAST.CDS.1205 or Mycobacterium_abscessus_subsp_bolletii_BD__.RAST.CDS.4215 or Mycobacterium_abscessus_subsp_bolletii_BD__.RAST.CDS.3374 or Mycobacterium_abscessus_subsp_bolletii_BD__.RAST.CDS.2204.
- ATP + CoA + Hexadecanoate (n-C16:0) -> AMP + Palmitoyl-CoA (n-C16:0CoA) + Diphosphate in the cytoplasm. C160 Fatty Acid Activation (EC 6.2.1.3), encoded by Mycobacterium_abscessus_subsp_bolletii_BD__.RAST.CDS.4511 or Mycobacterium_abscessus_subsp_bolletii_BD__.RAST.CDS.1379 or Mycobacterium_abscessus_subsp_bolletii_BD__.RAST.CDS.545 or Mycobacterium_abscessus_subsp_bolletii_BD__.RAST.CDS.3566 or Mycobacterium_abscessus_subsp_bolletii_BD__.RAST.CDS.2860 or Mycobacterium_abscessus_subsp_bolletii_BD__.RAST.CDS.1520 or Mycobacterium_abscessus_subsp_bolletii_BD__.RAST.CDS.1036 or Mycobacterium_abscessus_subsp_bolletii_BD__.RAST.CDS.2469 or Mycobacterium_abscessus_subsp_bolletii_BD__.RAST.CDS.3304 or Mycobacterium_abscessus_subsp_bolletii_BD__.RAST.CDS.4874 or Mycobacterium_abscessus_subsp_bolletii_BD__.RAST.CDS.1801 or Mycobacterium_abscessus_subsp_bolletii_BD__.RAST.CDS.2742 or Mycobacterium_abscessus_subsp_bolletii_BD__.RAST.CDS.4466 or Mycobacterium_abscessus_subsp_bolletii_BD__.RAST.CDS.2508 or Mycobacterium_abscessus_subsp_bolletii_BD__.RAST.CDS.4715 or Mycobacterium_abscessus_subsp_bolletii_BD__.RAST.CDS.1045 or Mycobacterium_abscessus_subsp_bolletii_BD__.RAST.CDS.4620 or Mycobacterium_abscessus_subsp_bolletii_BD__.RAST.CDS.1922 or Mycobacterium_abscessus_subsp_bolletii_BD__.RAST.CDS.1368 or Mycobacterium_abscessus_subsp_bolletii_BD__.RAST.CDS.4026 or Mycobacterium_abscessus_subsp_bolletii_BD__.RAST.CDS.1724 or Mycobacterium_abscessus_subsp_bolletii_BD__.RAST.CDS.4849 or Mycobacterium_abscessus_subsp_bolletii_BD__.RAST.CDS.2861 or Mycobacterium_abscessus_subsp_bolletii_BD__.RAST.CDS.1378 or Mycobacterium_abscessus_subsp_bolletii_BD__.RAST.CDS.1037 or Mycobacterium_abscessus_subsp_bolletii_BD__.RAST.CDS.4282 or Mycobacterium_abscessus_subsp_bolletii_BD__.RAST.CDS.2431 or Mycobacterium_abscessus_subsp_bolletii_BD__.RAST.CDS.1205 or Mycobacterium_abscessus_subsp_bolletii_BD__.RAST.CDS.2204 or Mycobacterium_abscessus_subsp_bolletii_BD__.RAST.CDS.4215 or Mycobacterium_abscessus_subsp_bolletii_BD__.RAST.CDS.3374 or Mycobacterium_abscessus_subsp_bolletii_BD__.RAST.CDS.851 or Mycobacterium_abscessus_subsp_bolletii_BD__.RAST.CDS.3235 or Mycobacterium_abscessus_subsp_bolletii_BD__.RAST.CDS.4782 or Mycobacterium_abscessus_subsp_bolletii_BD__.RAST.CDS.611 or Mycobacterium_abscessus_subsp_bolletii_BD__.RAST.CDS.1855 or Mycobacterium_abscessus_subsp_bolletii_BD__.RAST.CDS.4279 or Mycobacterium_abscessus_subsp_bolletii_BD__.RAST.CDS.3676 or Mycobacterium_abscessus_subsp_bolletii_BD__.RAST.CDS.3641 or Mycobacterium_abscessus_subsp_bolletii_BD__.RAST.CDS.4850 or Mycobacterium_abscessus_subsp_bolletii_BD__.RAST.CDS.4725 or Mycobacterium_abscessus_subsp_bolletii_BD__.RAST.CDS.4470 or Mycobacterium_abscessus_subsp_bolletii_BD__.RAST.CDS.1167.
- ATP + CoA + Hexadecenoate (n-C16:1) <-> AMP + Hexadecenoyl-CoA (n-C16:1CoA) + Diphosphate in the cytoplasm. Fatty-Acid- Coenzyme A Ligase (Hexadecenoate), encoded by Mycobacterium_abscessus_subsp_bolletii_BD__.RAST.CDS.4874 or Mycobacterium_abscessus_subsp_bolletii_BD__.RAST.CDS.1801 or Mycobacterium_abscessus_subsp_bolletii_BD__.RAST.CDS.2742 or Mycobacterium_abscessus_subsp_bolletii_BD__.RAST.CDS.4466 or Mycobacterium_abscessus_subsp_bolletii_BD__.RAST.CDS.4715 or Mycobacterium_abscessus_subsp_bolletii_BD__.RAST.CDS.2508 or Mycobacterium_abscessus_subsp_bolletii_BD__.RAST.CDS.1045 or Mycobacterium_abscessus_subsp_bolletii_BD__.RAST.CDS.4620 or Mycobacterium_abscessus_subsp_bolletii_BD__.RAST.CDS.4511 or Mycobacterium_abscessus_subsp_bolletii_BD__.RAST.CDS.1379 or Mycobacterium_abscessus_subsp_bolletii_BD__.RAST.CDS.545 or Mycobacterium_abscessus_subsp_bolletii_BD__.RAST.CDS.3566 or Mycobacterium_abscessus_subsp_bolletii_BD__.RAST.CDS.2860 or Mycobacterium_abscessus_subsp_bolletii_BD__.RAST.CDS.1520 or Mycobacterium_abscessus_subsp_bolletii_BD__.RAST.CDS.2469 or Mycobacterium_abscessus_subsp_bolletii_BD__.RAST.CDS.1036 or Mycobacterium_abscessus_subsp_bolletii_BD__.RAST.CDS.3304 or Mycobacterium_abscessus_subsp_bolletii_BD__.RAST.CDS.851 or Mycobacterium_abscessus_subsp_bolletii_BD__.RAST.CDS.4782 or Mycobacterium_abscessus_subsp_bolletii_BD__.RAST.CDS.3235 or Mycobacterium_abscessus_subsp_bolletii_BD__.RAST.CDS.611 or Mycobacterium_abscessus_subsp_bolletii_BD__.RAST.CDS.1855 or Mycobacterium_abscessus_subsp_bolletii_BD__.RAST.CDS.4279 or Mycobacterium_abscessus_subsp_bolletii_BD__.RAST.CDS.3676 or Mycobacterium_abscessus_subsp_bolletii_BD__.RAST.CDS.3641 or Mycobacterium_abscessus_subsp_bolletii_BD__.RAST.CDS.4850 or Mycobacterium_abscessus_subsp_bolletii_BD__.RAST.CDS.4725 or Mycobacterium_abscessus_subsp_bolletii_BD__.RAST.CDS.4470 or Mycobacterium_abscessus_subsp_bolletii_BD__.RAST.CDS.1167 or Mycobacterium_abscessus_subsp_bolletii_BD__.RAST.CDS.1922 or Mycobacterium_abscessus_subsp_bolletii_BD__.RAST.CDS.1368 or Mycobacterium_abscessus_subsp_bolletii_BD__.RAST.CDS.4026 or Mycobacterium_abscessus_subsp_bolletii_BD__.RAST.CDS.1724 or Mycobacterium_abscessus_subsp_bolletii_BD__.RAST.CDS.4849 or Mycobacterium_abscessus_subsp_bolletii_BD__.RAST.CDS.2861 or Mycobacterium_abscessus_subsp_bolletii_BD__.RAST.CDS.1378 or Mycobacterium_abscessus_subsp_bolletii_BD__.RAST.CDS.2431 or Mycobacterium_abscessus_subsp_bolletii_BD__.RAST.CDS.4282 or Mycobacterium_abscessus_subsp_bolletii_BD__.RAST.CDS.1037 or Mycobacterium_abscessus_subsp_bolletii_BD__.RAST.CDS.1205 or Mycobacterium_abscessus_subsp_bolletii_BD__.RAST.CDS.2204 or Mycobacterium_abscessus_subsp_bolletii_BD__.RAST.CDS.4215 or Mycobacterium_abscessus_subsp_bolletii_BD__.RAST.CDS.3374.
- ATP + CoA + octadecanoate (n-C18:0) -> AMP + Diphosphate + Stearoyl-CoA (n-C18:0CoA) in the cytoplasm. C180 Fatty Acid Activation (EC 6.2.1.3), encoded by Mycobacterium_abscessus_subsp_bolletii_BD__.RAST.CDS.1368 or Mycobacterium_abscessus_subsp_bolletii_BD__.RAST.CDS.1922 or Mycobacterium_abscessus_subsp_bolletii_BD__.RAST.CDS.1724 or Mycobacterium_abscessus_subsp_bolletii_BD__.RAST.CDS.4026 or Mycobacterium_abscessus_subsp_bolletii_BD__.RAST.CDS.4849 or Mycobacterium_abscessus_subsp_bolletii_BD__.RAST.CDS.1378 or Mycobacterium_abscessus_subsp_bolletii_BD__.RAST.CDS.2861 or Mycobacterium_abscessus_subsp_bolletii_BD__.RAST.CDS.4282 or Mycobacterium_abscessus_subsp_bolletii_BD__.RAST.CDS.1037 or Mycobacterium_abscessus_subsp_bolletii_BD__.RAST.CDS.2431 or Mycobacterium_abscessus_subsp_bolletii_BD__.RAST.CDS.1205 or Mycobacterium_abscessus_subsp_bolletii_BD__.RAST.CDS.4215 or Mycobacterium_abscessus_subsp_bolletii_BD__.RAST.CDS.3374 or Mycobacterium_abscessus_subsp_bolletii_BD__.RAST.CDS.2204 or Mycobacterium_abscessus_subsp_bolletii_BD__.RAST.CDS.851 or Mycobacterium_abscessus_subsp_bolletii_BD__.RAST.CDS.4782 or Mycobacterium_abscessus_subsp_bolletii_BD__.RAST.CDS.3235 or Mycobacterium_abscessus_subsp_bolletii_BD__.RAST.CDS.4279 or Mycobacterium_abscessus_subsp_bolletii_BD__.RAST.CDS.1855 or Mycobacterium_abscessus_subsp_bolletii_BD__.RAST.CDS.611 or Mycobacterium_abscessus_subsp_bolletii_BD__.RAST.CDS.3676 or Mycobacterium_abscessus_subsp_bolletii_BD__.RAST.CDS.4470 or Mycobacterium_abscessus_subsp_bolletii_BD__.RAST.CDS.4850 or Mycobacterium_abscessus_subsp_bolletii_BD__.RAST.CDS.4725 or Mycobacterium_abscessus_subsp_bolletii_BD__.RAST.CDS.3641 or Mycobacterium_abscessus_subsp_bolletii_BD__.RAST.CDS.1167 or Mycobacterium_abscessus_subsp_bolletii_BD__.RAST.CDS.4511 or Mycobacterium_abscessus_subsp_bolletii_BD__.RAST.CDS.3566 or Mycobacterium_abscessus_subsp_bolletii_BD__.RAST.CDS.1379 or Mycobacterium_abscessus_subsp_bolletii_BD__.RAST.CDS.545 or Mycobacterium_abscessus_subsp_bolletii_BD__.RAST.CDS.1520 or Mycobacterium_abscessus_subsp_bolletii_BD__.RAST.CDS.2860 or Mycobacterium_abscessus_subsp_bolletii_BD__.RAST.CDS.3304 or Mycobacterium_abscessus_subsp_bolletii_BD__.RAST.CDS.1036 or Mycobacterium_abscessus_subsp_bolletii_BD__.RAST.CDS.2469 or Mycobacterium_abscessus_subsp_bolletii_BD__.RAST.CDS.4874 or Mycobacterium_abscessus_subsp_bolletii_BD__.RAST.CDS.4466 or Mycobacterium_abscessus_subsp_bolletii_BD__.RAST.CDS.2742 or Mycobacterium_abscessus_subsp_bolletii_BD__.RAST.CDS.1801 or Mycobacterium_abscessus_subsp_bolletii_BD__.RAST.CDS.4715 or Mycobacterium_abscessus_subsp_bolletii_BD__.RAST.CDS.2508 or Mycobacterium_abscessus_subsp_bolletii_BD__.RAST.CDS.1045 or Mycobacterium_abscessus_subsp_bolletii_BD__.RAST.CDS.4620.

Subsystem: Fatty acid synthesis